S-adenosyl-L-methionine biosynthesis in Fregata magnificens

Class: Amino-acid biosynthesis. Proteins placed by automatic annotation (unreviewed entries).

Sub-pathway: S-adenosyl-L-methionine from L-methionine
Step 1 of 1: methionine adenosyltransferase (EC 2.5.1.6). Genes: Mat2a (FREMAG_R00131, A0A850VLY3), Mat1a (FREMAG_R00803, A0A850W7K2)
  L-methionine + ATP + H2O = S-adenosyl-L-methionine + phosphate + diphosphate [RHEA:21080]

Not placed at a step:
Other members. Genes: Mat2b (FREMAG_R04982, A0A850VYG3)
